MapMan bin: DNA damage response > mismatch repair (MMR)
Species: Cardamine hirsuta
Database: MapMan bin assignment (PLAZA 5.0)
Identifier: 14.7
Parent bin: DNA damage response
Child terms with annotated genes: DNA damage response > mismatch repair (MMR) > MSH2-x mismatch repair heterodimer components (4); DNA damage response > mismatch repair (MMR) > MLH1-PMS1 heterodimer (2)

DNA damage response > mismatch repair (MMR) > MSH2-x mismatch repair heterodimer components (4):
CARHR093910, CARHR100600, CARHR232960, CARHR249610

DNA damage response > mismatch repair (MMR) > MLH1-PMS1 heterodimer (2):
CARHR250730 CARHR260140
